Chorismate biosynthesis in Acinetobacter higginsii

Class: Metabolic intermediate biosynthesis. Proteins placed by automatic annotation (unreviewed entries).

Sub-pathway: chorismate from D-erythrose 4-phosphate and phosphoenolpyruvate
Step 1 of 7: 3-deoxy-7-phosphoheptulonate synthase (EC 2.5.1.54). Genes: F902_02313 (N9RIS9), F902_02642 (N9T3G6)
  D-erythrose 4-phosphate + phosphoenolpyruvate + H2O = 7-phospho-2-dehydro-3-deoxy-D-arabino-heptonate + phosphate [RHEA:14717]
Step 2 of 7: 3-dehydroquinate synthase (EC 4.2.3.4). Genes: aroB (F902_00917, N9T9R5)
  7-phospho-2-dehydro-3-deoxy-D-arabino-heptonate = 3-dehydroquinate + phosphate [RHEA:21968]
Step 3 of 7: 3-dehydroquinate dehydratase (EC 4.2.1.10). Genes: aroQ (F902_02203, N9RIG9), aroD (F902_03021, N9T5G5)
  3-dehydroquinate = 3-dehydroshikimate + H2O [RHEA:21096]
Step 4 of 7: shikimate dehydrogenase (NADP(+)) (EC 1.1.1.25). Genes: aroE (F902_00837, N9T9H7)
  shikimate + NADP(+) = 3-dehydroshikimate + NADPH + H(+) [RHEA:17737]
Step 5 of 7: shikimate kinase (EC 2.7.1.71). Genes: aroK (F902_00918, N9SPE2)
  shikimate + ATP = 3-phosphoshikimate + ADP + H(+) [RHEA:13121]
Step 6 of 7: 3-phosphoshikimate 1-carboxyvinyltransferase (EC 2.5.1.19). Genes: aroA (F902_02805, N9T4T9)
  3-phosphoshikimate + phosphoenolpyruvate = 5-O-(1-carboxyvinyl)-3-phosphoshikimate + phosphate [RHEA:21256]
Step 7 of 7: chorismate synthase (EC 4.2.3.5). Genes: aroC (F902_02354, N9RJ02)
  5-O-(1-carboxyvinyl)-3-phosphoshikimate = chorismate + phosphate [RHEA:21020]
